Organism: Terrimicrobium sacchariphilum. Proteins placed by automatic annotation (unreviewed entries).

Sub-pathway: IMP from 5-formamido-1-(5-phospho-D-ribosyl)imidazole-4-carboxamide
Step 1 of 1: IMP cyclohydrolase (EC 3.5.4.10); phosphoribosylaminoimidazolecarboxamide formyltransferase (EC 2.1.2.3). Genes: purH (TSACC_21241, A0A146G4W4)
  IMP + H2O = 5-formamido-1-(5-phospho-D-ribosyl)imidazole-4-carboxamide [RHEA:18445]
  (6R)-10-formyltetrahydrofolate + 5-amino-1-(5-phospho-beta-D-ribosyl)imidazole-4-carboxamide = 5-formamido-1-(5-phospho-D-ribosyl)imidazole-4-carboxamide + (6S)-5,6,7,8-tetrahydrofolate [RHEA:22192]

Sub-pathway: N(1)-(5-phospho-D-ribosyl)glycinamide from 5-phospho-alpha-D-ribose 1-diphosphate
Step 1 of 2: amidophosphoribosyltransferase (EC 2.4.2.14). Genes: purF (TSACC_23163, A0A146GBG0)
  5-phospho-beta-D-ribosylamine + L-glutamate + diphosphate = 5-phospho-alpha-D-ribose 1-diphosphate + L-glutamine + H2O [RHEA:14905]
Step 2 of 2: phosphoribosylamine--glycine ligase (EC 6.3.4.13). Genes: purD (TSACC_3624, A0A146GEL8)
  5-phospho-beta-D-ribosylamine + glycine + ATP = N(1)-(5-phospho-beta-D-ribosyl)glycinamide + ADP + phosphate + H(+) [RHEA:17453]

Sub-pathway: N(2)-formyl-N(1)-(5-phospho-D-ribosyl)glycinamide from N(1)-(5-phospho-D-ribosyl)glycinamide (10-formyl THF route)
Step 1 of 1: phosphoribosylglycinamide formyltransferase 1 (EC 2.1.2.2). Genes: purN (TSACC_2459, A0A146G3N2)
  N(1)-(5-phospho-beta-D-ribosyl)glycinamide + (6R)-10-formyltetrahydrofolate = N(2)-formyl-N(1)-(5-phospho-beta-D-ribosyl)glycinamide + (6S)-5,6,7,8-tetrahydrofolate + H(+) [RHEA:15053]

Sub-pathway: 5-amino-1-(5-phospho-D-ribosyl)imidazole from N(2)-formyl-N(1)-(5-phospho-D-ribosyl)glycinamide
Step 1 of 2: phosphoribosylformylglycinamidine synthase (EC 6.3.5.3). Genes: purL (TSACC_22715, A0A146GA03), purS (TSACC_22713, A0A146GCL2)
  N(2)-formyl-N(1)-(5-phospho-beta-D-ribosyl)glycinamide + L-glutamine + ATP + H2O = 2-formamido-N(1)-(5-O-phospho-beta-D-ribosyl)acetamidine + L-glutamate + ADP + phosphate + H(+) [RHEA:17129]
Step 1 of 2: phosphoribosylformylglycinamidine synthase (EC 6.3.5.3); glutaminase (EC 3.5.1.2). Genes: purQ (TSACC_22714, A0A146G9D7)
  N(2)-formyl-N(1)-(5-phospho-beta-D-ribosyl)glycinamide + L-glutamine + ATP + H2O = 2-formamido-N(1)-(5-O-phospho-beta-D-ribosyl)acetamidine + L-glutamate + ADP + phosphate + H(+) [RHEA:17129]
  L-glutamine + H2O = L-glutamate + NH4(+) [RHEA:15889]
Step 2 of 2: phosphoribosylformylglycinamidine cyclo-ligase (EC 6.3.3.1). Genes: purM (TSACC_23164, A0A146GBI5)
  2-formamido-N(1)-(5-O-phospho-beta-D-ribosyl)acetamidine + ATP = 5-amino-1-(5-phospho-beta-D-ribosyl)imidazole + ADP + phosphate + H(+) [RHEA:23032]

Sub-pathway: 5-amino-1-(5-phospho-D-ribosyl)imidazole-4-carboxylate from 5-amino-1-(5-phospho-D-ribosyl)imidazole (N5-CAIR route)
Step 1 of 2: 5-(carboxyamino)imidazole ribonucleotide synthase (EC 6.3.4.18). Genes: purK (TSACC_3191, A0A146GER4)
  5-amino-1-(5-phospho-beta-D-ribosyl)imidazole + hydrogencarbonate + ATP = 5-carboxyamino-1-(5-phospho-D-ribosyl)imidazole + ADP + phosphate + 2 H(+) [RHEA:19317]
Step 2 of 2: 5-(carboxyamino)imidazole ribonucleotide mutase (EC 5.4.99.18). Genes: purE (TSACC_22204, A0A146GB60)
  5-carboxyamino-1-(5-phospho-D-ribosyl)imidazole + H(+) = 5-amino-1-(5-phospho-D-ribosyl)imidazole-4-carboxylate [RHEA:13193]

Sub-pathway: 5-amino-1-(5-phospho-D-ribosyl)imidazole-4-carboxamide from 5-amino-1-(5-phospho-D-ribosyl)imidazole-4-carboxylate
Step 1 of 2: phosphoribosylaminoimidazolesuccinocarboxamide synthase (EC 6.3.2.6). Genes: purC (TSACC_21928, A0A146G7N0)
  5-amino-1-(5-phospho-D-ribosyl)imidazole-4-carboxylate + L-aspartate + ATP = (2S)-2-[5-amino-1-(5-phospho-beta-D-ribosyl)imidazole-4-carboxamido]succinate + ADP + phosphate + 2 H(+) [RHEA:22628]
Step 2 of 2: adenylosuccinate lyase (EC 4.3.2.2). Genes: TSACC_23269 (A0A146GB38)
  N(6)-(1,2-dicarboxyethyl)-AMP = fumarate + AMP [RHEA:16853]
  (2S)-2-[5-amino-1-(5-phospho-beta-D-ribosyl)imidazole-4-carboxamido]succinate = 5-amino-1-(5-phospho-beta-D-ribosyl)imidazole-4-carboxamide + fumarate [RHEA:23920]

Sub-pathway: formate from 10-formyl-5,6,7,8-tetrahydrofolate
Step 1 of 1: formyltetrahydrofolate deformylase (EC 3.5.1.10). Genes: purU (TSACC_27, A0A146G270)
  (6R)-10-formyltetrahydrofolate + H2O = (6S)-5,6,7,8-tetrahydrofolate + formate + H(+) [RHEA:19833]

Pathway: IMP biosynthesis via de novo pathway (purine metabolism) in Terrimicrobium sacchariphilum.
